A KEGG organism pathway
Organism: Gordonia iterans (Prokaryotes > Bacteria > Actinomycetota > Gordonia)
Genes are placed on KEGG's reference pathway by orthology. The organism may not use every step.

Genes:
* C6V83_08850: ribonuclease III [K03685; EC 3.1.26.3]
* C6V83_08400: oligoribonuclease [K13288; EC 3.1.-.-]

This pathway is Ribosome biogenesis in eukaryotes - Gordonia iterans.
KEGG pathway git03008
Class: Genetic Information Processing > Translation

Ribosomes are the cellular factories responsible for making proteins. In eukaryotes, ribosome biogenesis involves the production and correct assembly of four rRNAs and about 80 ribosomal proteins. It requires hundreds of factors not present in the mature particle. In the absence of these proteins, ribosome biogenesis is stalled and cell growth is terminated even under optimal growth conditions. The primary pre-rRNA transcript is assembled into the 90S pre-ribosome, which contains both 40S and 60S assembly factors. Within this complex, the pre-rRNA is cleaved. pre-60S ribosomes are subjected to several sequential processing steps in the nucleoplasm involving numerous assembly intermediates before it is exported to the cytoplasm and matured into the 60S ribosomal subunit. The pre-40S ribosome is matured to the small ribosomal subunit in the cytoplasm by cleavage.
